Glycerol degradation via glycerol kinase pathway in Prosthecochloris aestuarii DSM 271

Class: Polyol metabolism. Proteins placed by automatic annotation (unreviewed entries).

Sub-pathway: sn-glycerol 3-phosphate from glycerol
Step 1 of 1: glycerol kinase (EC 2.7.1.30). Genes: glpK (Paes_1515, B4S8Z8)
  glycerol + ATP = sn-glycerol 3-phosphate + ADP + H(+) [RHEA:21644]
